Fatty acid degradation - Saccharibacillus brassicae
KEGG pathway saca00071
Organism: Saccharibacillus brassicae (Prokaryotes > Bacteria > Bacilli > Saccharibacillus)
Genes are placed on KEGG's reference pathway by orthology. The organism may not use every step.
Class: Metabolism > Lipid metabolism

[Reactions]
- Primary alcohol <=> Aldehyde. Primary alcohol + NAD+ <=> Aldehyde + NADH + H+ (R00623, EC 1.1.1.1). Catalysed by S-(hydroxymethyl)glutathione dehydrogenase / alcohol dehydrogenase: FFV09_22030; acetaldehyde dehydrogenase / alcohol dehydrogenase: adhE (FFV09_01340).
- Aldehyde <=> Fatty acid. Aldehyde + NAD+ + H2O <=> Fatty acid + NADH + H+ (R00631, EC 1.2.1.3). Catalysed by aldehyde dehydrogenase (NAD+): FFV09_04990, FFV09_16685, FFV09_21510.
- Fatty acid => alpha-Hydroxy fatty acid. [Reduced NADPH---hemoprotein reductase] + Fatty acid + Oxygen <=> alpha-Hydroxy fatty acid + [Oxidized NADPH---hemoprotein reductase] + H2O (R04121, EC 1.14.14.1). Catalysed by cytochrome P450 / NADPH-cytochrome P450 reductase: FFV09_02160.
